Pathway: RNA degradation - Pantoea anthophila
KEGG pathway pano03018
Organism: Pantoea anthophila (Prokaryotes > Bacteria > Enterobacteria > Pantoea)
Projected from a reference pathway through KEGG orthologs, so not all of it need apply to this organism.
Only part of this genome's gene assignments is listed here.
Class: Genetic Information Processing > Folding, sorting and degradation

[Genes]
  pfkA (OJ965_03295): 6-phosphofructokinase [K00850; EC 2.7.1.11]
  OJ965_12025: 6-phosphofructokinase [K00850; EC 2.7.1.11]
  ppk1 (OJ965_07480): polyphosphate kinase 1 [K00937; EC 2.7.4.1]
  pnp (OJ965_18725): polyribonucleotide nucleotidyltransferase [K00962; EC 2.7.7.8]
  pcnB (OJ965_17440): polynucleotide adenylyltransferase PcnB [K00970; EC 2.7.7.19]
  eno (OJ965_00795): phosphopyruvate hydratase [K01689; EC 4.2.1.11]
  eno (OJ965_02380): phosphopyruvate hydratase [K01689; EC 4.2.1.11]
  eno (OJ965_06565): phosphopyruvate hydratase [K01689; EC 4.2.1.11]
  rho (OJ965_20210): transcription termination factor Rho [K03628]
  recQ (OJ965_20040): ATP-dependent DNA helicase RecQ [K03654; EC 5.6.2.4]
  hfq (OJ965_05135): RNA chaperone Hfq [K03666]
  rhlB (OJ965_20220): ATP-dependent RNA helicase RhlB [K03732; EC 5.6.2.7]
  dnaK (OJ965_17955): molecular chaperone DnaK [K04043]
  groL (OJ965_19085): chaperonin GroEL [K04077; EC 5.6.1.7]
  OJ965_18715: DEAD/DEAH family ATP-dependent RNA helicase [K05592; EC 5.6.2.7]
  rne (OJ965_13935): ribonuclease E [K08300; EC 3.1.26.12]
  rppH (OJ965_06345): putative (di)nucleoside polyphosphate hydrolase [K08311; EC 3.6.1.-]
  rhlE (OJ965_15310): ATP-dependent RNA helicase RhlE [K11927; EC 5.6.2.7]
  rnr (OJ965_05170): ribonuclease R [K12573; EC 3.1.13.1]
